Glycolysis in Eimeria brunetti

Class: Carbohydrate degradation. Proteins placed by automatic annotation (unreviewed entries).

Sub-pathway: D-glyceraldehyde 3-phosphate and glycerone phosphate from D-glucose
Step 1 of 4: hexokinase (EC 2.7.1.1). Genes: EBH_0010770 (U6LEB0)
  a D-hexose + ATP = a D-hexose 6-phosphate + ADP + H(+) [RHEA:22740]
  D-fructose + ATP = D-fructose 6-phosphate + ADP + H(+) [RHEA:16125]
Step 3 of 4: diphosphate--fructose-6-phosphate 1-phosphotransferase (EC 2.7.1.90). Genes: EBH_0000400 (U6LTW5)
  beta-D-fructose 6-phosphate + diphosphate = beta-D-fructose 1,6-bisphosphate + phosphate + H(+) [RHEA:13613]
Step 3 of 4: 6-phosphofructokinase (EC 2.7.1.11); diphosphate--fructose-6-phosphate 1-phosphotransferase (EC 2.7.1.90). Genes: EBH_0022950 (U6LFK7)
  beta-D-fructose 6-phosphate + ATP = beta-D-fructose 1,6-bisphosphate + ADP + H(+) [RHEA:16109]
  beta-D-fructose 6-phosphate + diphosphate = beta-D-fructose 1,6-bisphosphate + phosphate + H(+) [RHEA:13613]
Step 4 of 4: fructose-bisphosphate aldolase (EC 4.1.2.13). Genes: EBH_0031200 (U6LQR0), EBH_0017350 (U6LTV4)
  beta-D-fructose 1,6-bisphosphate = D-glyceraldehyde 3-phosphate + dihydroxyacetone phosphate [RHEA:14729]

Sub-pathway: D-glyceraldehyde 3-phosphate from glycerone phosphate
Step 1 of 1: triose-phosphate isomerase (EC 5.3.1.1). Genes: EBH_0077410 (U6LHY5), EBH_0077610 (U6LI29), EBH_0037720 (U6LT31)
  D-glyceraldehyde 3-phosphate = dihydroxyacetone phosphate [RHEA:18585]

Sub-pathway: pyruvate from D-glyceraldehyde 3-phosphate
Step 1 of 5: glyceraldehyde-3-phosphate dehydrogenase (phosphorylating) (EC 1.2.1.12); glyceraldehyde-3-phosphate dehydrogenase (NAD(P)(+)) (phosphorylating) (EC 1.2.1.59). Genes: EBH_0038970 (U6LLN5)
  D-glyceraldehyde 3-phosphate + phosphate + NAD(+) = (2R)-3-phospho-glyceroyl phosphate + NADH + H(+) [RHEA:10300]
Step 2 of 5: phosphoglycerate kinase (EC 2.7.2.3). Genes: EBH_0066450 (U6LGT6)
  (2R)-3-phosphoglycerate + ATP = (2R)-3-phospho-glyceroyl phosphate + ADP [RHEA:14801]
Step 5 of 5: pyruvate kinase (EC 2.7.1.40). Genes: EBH_0044830 (U6LNR8), EBH_0005480 (U6LYS6)
  pyruvate + ATP = phosphoenolpyruvate + ADP + H(+) [RHEA:18157]

Not placed at a step:
Other members. Genes: EBH_0028300 (U6LKG6)
